5-phospho-alpha-D-ribose 1-diphosphate biosynthesis in Thalassococcus halodurans

Class: Metabolic intermediate biosynthesis. Proteins placed by automatic annotation (unreviewed entries).

Sub-pathway: 5-phospho-alpha-D-ribose 1-diphosphate from D-ribose 5-phosphate (route I)
Step 1 of 1: ribose-phosphate diphosphokinase (EC 2.7.6.1). Genes: prs (SAMN04488045_0766, A0A1H5TWH8)
  D-ribose 5-phosphate + ATP = 5-phospho-alpha-D-ribose 1-diphosphate + AMP + H(+) [RHEA:15609]

Sub-pathway: 5-phospho-alpha-D-ribose 1-diphosphate from D-ribose 5-phosphate (route II)
Step 3 of 3: ribose 1,5-bisphosphate phosphokinase (EC 2.7.4.23). Genes: SAMN04488045_2968 (A0A1H6AIE4), phnN (SAMN04488045_3219, A0A1H6B0P5)
  alpha-D-ribose 1,5-bisphosphate + ATP = 5-phospho-alpha-D-ribose 1-diphosphate + ADP [RHEA:20109]

Not placed at a step:
Member: phosphopentomutase (EC 5.4.2.7). Genes: deoB (SAMN04488045_2536, A0A1H5ZMI9)
  alpha-D-ribose 1-phosphate = D-ribose 5-phosphate [RHEA:18793]
  2-deoxy-alpha-D-ribose 1-phosphate = 2-deoxy-D-ribose 5-phosphate [RHEA:27658]
